Clusters of the STRING functional association network
Organism: Corchorus olitorius

LL-diaminopimelate aminotransferase/aminotransferase ALD1, and Alanine racemase, N-terminal domain: COLO4_33881, COLO4_33139, COLO4_25976, COLO4_17825, COLO4_14869
Aspartate kinase activity, and L-asparagine metabolic process: COLO4_27642, COLO4_19191, COLO4_18373, COLO4_13364, COLO4_05233, COLO4_05207, COLO4_04500, COLO4_00531
Mixed, incl. Lysine-rich arabinogalactan protein AGP9/17/18, and LEAF RUST 10 DISEASE-RESISTANCE LOCUS RECEPTOR-LIKE PROTEIN KINASE-like 1.1/1.2/1.3/1.4/1.5: COLO4_31387, COLO4_30561, COLO4_13352, COLO4_11520, COLO4_10128, COLO4_09361
Mixed, incl. Asparaginase activity, and Asparagine synthase: COLO4_33009, COLO4_29655, COLO4_27489, COLO4_27486, COLO4_24673, COLO4_10113, COLO4_09963
Pantothenate metabolic process, and FMN-dependent dehydrogenase: COLO4_24079, COLO4_13515, COLO4_12778, COLO4_06654, COLO4_00211
Putrescine biosynthetic process from arginine, and Nitric oxide metabolic process: COLO4_35077, COLO4_24610, COLO4_20154, COLO4_14109, COLO4_00023
Mixed, incl. Polyamine metabolic process, and Oxidoreductase activity, acting on the CH-NH2 group of donors, oxygen as acceptor: COLO4_38239, COLO4_38064, COLO4_38078, COLO4_38071, COLO4_37043, COLO4_36977, COLO4_36342, COLO4_34231, COLO4_34056, COLO4_32583, COLO4_32329, COLO4_31848, COLO4_30127, COLO4_29896, COLO4_28445, COLO4_27733, COLO4_27183, COLO4_26946, COLO4_26189, COLO4_26076, COLO4_24254, COLO4_23885, COLO4_23886, COLO4_23274, COLO4_21889, COLO4_21596, COLO4_21563, COLO4_21562, COLO4_21124, COLO4_18217, COLO4_18233, COLO4_18200, COLO4_18078, COLO4_18056, COLO4_17565, COLO4_17372, COLO4_17245, COLO4_15294, COLO4_15291, COLO4_15293, COLO4_14191, COLO4_13975, COLO4_13434, COLO4_13433, COLO4_12773, COLO4_12196, COLO4_12162, COLO4_11631, COLO4_11552, COLO4_09665, COLO4_09615, COLO4_09467, COLO4_08842, COLO4_08365, COLO4_05574, COLO4_05312, COLO4_04877, COLO4_04876, COLO4_04782, COLO4_04375
Polyamine metabolic process, and Copper amine oxidase, N2 domain: COLO4_38239, COLO4_38064, COLO4_38078, COLO4_38071, COLO4_36977, COLO4_32329, COLO4_30127, COLO4_29896, COLO4_26189, COLO4_26076, COLO4_24254, COLO4_23885, COLO4_23886, COLO4_21596, COLO4_21124, COLO4_18200, COLO4_17565, COLO4_17372, COLO4_15291, COLO4_15293, COLO4_13434, COLO4_13433, COLO4_12162, COLO4_11552, COLO4_09615, COLO4_09467, COLO4_05574, COLO4_05312, COLO4_04877, COLO4_04876, COLO4_04375
Polyamine metabolic process, and Copper amine oxidase, N2 domain: COLO4_38239, COLO4_38078, COLO4_36977, COLO4_29896, COLO4_26076, COLO4_24254, COLO4_23885, COLO4_23886, COLO4_21124, COLO4_18200, COLO4_15291, COLO4_15293, COLO4_13434, COLO4_13433, COLO4_12162, COLO4_05574, COLO4_05312, COLO4_04877, COLO4_04876
Spermine catabolic process, and Copper amine oxidase, N2 domain: COLO4_38239, COLO4_36977, COLO4_29896, COLO4_26076, COLO4_24254, COLO4_23885, COLO4_23886, COLO4_18200, COLO4_15293, COLO4_13434, COLO4_13433, COLO4_05574, COLO4_04877, COLO4_04876
Spermine catabolic process, and Copper amine oxidase, N2 domain: COLO4_24254, COLO4_18200, COLO4_05574, COLO4_04877, COLO4_04876
Spermidine/spermine synthase, eukaryotes, and Spermine:oxygen oxidoreductase (spermidine-forming) activity: COLO4_38239, COLO4_36977, COLO4_29896, COLO4_26076, COLO4_13434
Mixed, incl. SWIRM domain, and Omega-amidase activity: COLO4_32329, COLO4_30127, COLO4_26189, COLO4_21596, COLO4_17565, COLO4_17372, COLO4_11552, COLO4_09615, COLO4_09467, COLO4_04375
SWIRM domain, and Omega-amidase activity: COLO4_32329, COLO4_30127, COLO4_26189, COLO4_21596, COLO4_04375
Mixed, incl. Amino acid salvage, and Polyamine biosynthesis: COLO4_37043, COLO4_36342, COLO4_34231, COLO4_34056, COLO4_32583, COLO4_31848, COLO4_28445, COLO4_27733, COLO4_27183, COLO4_26946, COLO4_23274, COLO4_21889, COLO4_21563, COLO4_21562, COLO4_18217, COLO4_18233, COLO4_18078, COLO4_18056, COLO4_17245, COLO4_15294, COLO4_14191, COLO4_13975, COLO4_12773, COLO4_12196, COLO4_11631, COLO4_09665, COLO4_08842, COLO4_08365, COLO4_04782
Mixed, incl. Polyamine biosynthesis, and Amino acid salvage: COLO4_37043, COLO4_36342, COLO4_34231, COLO4_34056, COLO4_27733, COLO4_27183, COLO4_26946, COLO4_23274, COLO4_21563, COLO4_21562, COLO4_18056, COLO4_15294, COLO4_14191, COLO4_13975, COLO4_12773, COLO4_12196, COLO4_09665, COLO4_08365, COLO4_04782
Polyamine biosynthesis, and Beta-eliminating lyase: COLO4_37043, COLO4_34056, COLO4_27733, COLO4_13975, COLO4_12773, COLO4_08365, COLO4_04782
Amino acid salvage: COLO4_36342, COLO4_27183, COLO4_23274, COLO4_21563, COLO4_21562
Mixed, incl. Gamma interferon inducible lysosomal thiol reductase GILT, and Endonuclease III: COLO4_38599, COLO4_35046, COLO4_35049, COLO4_20543, COLO4_17802, COLO4_14479, COLO4_14478, COLO4_14475, COLO4_06150, COLO4_04322, COLO4_00626
1-aminocyclopropane-1-carboxylate oxidase activity, and 1-aminocyclopropane-1-carboxylate metabolic process: COLO4_31848, COLO4_28445, COLO4_21889, COLO4_18217, COLO4_18233, COLO4_11631, COLO4_08842
Phenylalanine metabolism, and Aromatic amino acid family biosynthetic process, prephenate pathway: COLO4_38402, COLO4_36662, COLO4_33659, COLO4_33520, COLO4_33380, COLO4_31788, COLO4_30863, COLO4_30001, COLO4_28288, COLO4_27751, COLO4_26994, COLO4_25262, COLO4_24868, COLO4_21739, COLO4_20946, COLO4_20549, COLO4_20375, COLO4_19765, COLO4_19675, COLO4_19302, COLO4_18689, COLO4_18688, COLO4_18057, COLO4_18054, COLO4_18018, COLO4_17658, COLO4_17659, COLO4_14450, COLO4_11864, COLO4_09912, COLO4_07062, COLO4_06547, COLO4_04281, COLO4_03817, COLO4_03715
Phenylalanine metabolism, and Aromatic amino acid family biosynthetic process, prephenate pathway: COLO4_36662, COLO4_33659, COLO4_33520, COLO4_33380, COLO4_31788, COLO4_30863, COLO4_30001, COLO4_28288, COLO4_27751, COLO4_26994, COLO4_25262, COLO4_24868, COLO4_21739, COLO4_20946, COLO4_20549, COLO4_20375, COLO4_19765, COLO4_19302, COLO4_18689, COLO4_18688, COLO4_18018, COLO4_17658, COLO4_17659, COLO4_11864, COLO4_09912, COLO4_06547, COLO4_03817, COLO4_03715
Mixed, incl. Gamma interferon inducible lysosomal thiol reductase GILT, and Endonuclease III: COLO4_38599, COLO4_14479, COLO4_14475, COLO4_06150, COLO4_04322, COLO4_00626
Aromatic amino acid family biosynthetic process, prephenate pathway, and 2-oxoglutarate metabolic process: COLO4_33659, COLO4_33380, COLO4_31788, COLO4_30863, COLO4_30001, COLO4_25262, COLO4_24868, COLO4_21739, COLO4_19765, COLO4_19302, COLO4_18689, COLO4_18688, COLO4_18018, COLO4_11864, COLO4_09912, COLO4_03715
Aromatic amino acid family biosynthetic process, prephenate pathway, and 2-oxoglutarate metabolic process: COLO4_33659, COLO4_31788, COLO4_30863, COLO4_30001, COLO4_24868, COLO4_19765, COLO4_19302, COLO4_18688, COLO4_11864, COLO4_09912, COLO4_03715
Aromatic amino acid family biosynthetic process, prephenate pathway: COLO4_31788, COLO4_24868, COLO4_19765, COLO4_19302, COLO4_11864, COLO4_09912
2-oxoglutarate metabolic process: COLO4_33659, COLO4_30863, COLO4_30001, COLO4_18688, COLO4_03715
Mixed, incl. Phenylalanine biosynthesis, and Histidine catabolism: COLO4_33380, COLO4_25262, COLO4_21739, COLO4_18689, COLO4_18018
Aromatic-L-amino-acid decarboxylase: COLO4_27751, COLO4_20946, COLO4_17659, COLO4_06547, COLO4_03817
Tautomerase/MIF superfamily, and Tyrosine catabolic process: COLO4_19675, COLO4_18054, COLO4_14450, COLO4_07062, COLO4_04281
Aromatic amino acid family biosynthetic process: COLO4_38268, COLO4_36070, COLO4_36071, COLO4_36069, COLO4_33383, COLO4_30076, COLO4_27762, COLO4_27591, COLO4_25743, COLO4_25626, COLO4_25221, COLO4_24246, COLO4_23692, COLO4_23691, COLO4_23690, COLO4_22462, COLO4_19747, COLO4_19639, COLO4_19129, COLO4_19128, COLO4_18946, COLO4_13942, COLO4_13320, COLO4_12529, COLO4_12246, COLO4_12028, COLO4_11010, COLO4_06682, COLO4_05912, COLO4_05913
Tryptophan biosynthetic process, and Chorismate metabolic process: COLO4_38268, COLO4_36070, COLO4_33383, COLO4_30076, COLO4_27762, COLO4_27591, COLO4_25743, COLO4_25626, COLO4_24246, COLO4_23692, COLO4_23691, COLO4_23690, COLO4_19639, COLO4_19129, COLO4_19128, COLO4_18946, COLO4_13320, COLO4_12246, COLO4_05912, COLO4_05913
Mixed, incl. Tryptophan biosynthetic process, and Chorismate synthase: COLO4_30076, COLO4_27762, COLO4_27591, COLO4_25743, COLO4_25626, COLO4_24246, COLO4_23692, COLO4_23691, COLO4_23690, COLO4_19639, COLO4_19129, COLO4_18946, COLO4_12246, COLO4_05912, COLO4_05913
Tryptophan biosynthetic process, and Chorismate synthase: COLO4_30076, COLO4_27591, COLO4_25743, COLO4_25626, COLO4_23692, COLO4_23690, COLO4_19639, COLO4_19129, COLO4_18946, COLO4_05912
Phosphoribosylanthranilate isomerase activity, and Anthranilate synthase/para-aminobenzoate synthase like domain: COLO4_30076, COLO4_27591, COLO4_25743, COLO4_23692, COLO4_19639
Mixed, incl. Chorismate synthase, and GMP synthase activity: COLO4_27762, COLO4_24246, COLO4_23691, COLO4_12246, COLO4_05913
Chorismate biosynthetic process: COLO4_36071, COLO4_36069, COLO4_25221, COLO4_22462, COLO4_19747, COLO4_13942, COLO4_12529, COLO4_12028, COLO4_11010, COLO4_06682
DAHP synthetase, class II, and SDH, C-terminal: COLO4_22462, COLO4_19747, COLO4_13942, COLO4_12028, COLO4_06682
Histidine metabolic process, and HIT domain: COLO4_29729, COLO4_29730, COLO4_19882, COLO4_19537, COLO4_17755, COLO4_14500, COLO4_13719, COLO4_11255, COLO4_11256, COLO4_06242, COLO4_04735, COLO4_03114
Histidine metabolic process: COLO4_29730, COLO4_19882, COLO4_19537, COLO4_17755, COLO4_13719, COLO4_04735
